16bestgem Saccharina japonica: phosphatidylcholine acyl editing
Organism: Saccharina japonica
4 reactions and 42 genes.

reaction | equation | compartment | EC | gene rule | PMID
RXN-7904: Palmitate:CoA ligase (AMP-forming) | a long-chain fatty acid + CoA + ATP → a long-chain fatty acyl-CoA + diphosphate + AMP | cytosol | - | (SJ08692) or (SJ08690) or (SJ03066) or (SJ03489) or (SJ19914) or (SJ03650) or (SJ22266 and SJ20273 and SJ20272 and SJ20271 and SJ20708) or (SJ13972) or (SJ05591) or (SJ08690 and SJ08691 and SJ08692) or (SJ08691) or (SJ16428) or (SJ08690 and SJ08692) | -
2.3.1.23-RXN: 1-acyl-sn-glycero-3-phosphocholine acyltransferase | an acyl-CoA + a 2-lysophosphatidylcholine ⇌ a phosphatidylcholine + CoA | cytosol | - | (SJ14086 and SJ14085) or (SJ15605 and SJ02886) or (SJ02624) or (SJ13643) or (SJ18920) or (SJ04066 and SJ04064 and SJ04063) or (SJ22477) | -
PHOSPHOLIPASE-A1-RXN: phospholipase A1 | a phosphatidylcholine + H2O → a fatty acid + a 1-lysophosphatidylcholine + H+ | cytosol | - | (SJ21874) or (SJ01382) or (SJ22570) or (SJ02841) or (SJ14819) | -
PHOSPHOLIPASE-A2-RXN: phospholipase A2 | a phosphatidylcholine + H2O → a 2-lysophosphatidylcholine + a fatty acid + H+ | cytosol | - | (SJ18429) or (SJ16853 and SJ18663) or (SJ13501) or (SJ10676) or (SJ12662) or (SJ17684) or (SJ09888) or (SJ18663) or (SJ09888 and SJ18009) or (SJ16853) or (SJ11691) or (SJ18009) or (SJ06461) or (SJ02841) | -